Organism: Glycine max
Source: MapMan bin assignment (PLAZA 5.0)

Genes assigned to this bin (3):
- ILPA1 (anaphase-promoting complex subunit 8-like protein)
- LOC100783872 (anaphase-promoting complex subunit 8)
- LOC100789971 (anaphase-promoting complex subunit 8)

MapMan bin: Cell cycle organisation > mitosis and meiosis > metaphase to anaphase transition > Anaphase-Promoting Complex/Cyclosome (APC/C)-dependent ubiquitination > APC/C E3 ubiquitin protein ligase complex > arc lamp subcomplex > component APC8
Identifier: 13.3.3.1.1.2.4
Parent bin: Cell cycle organisation > mitosis and meiosis > metaphase to anaphase transition > Anaphase-Promoting Complex/Cyclosome (APC/C)-dependent ubiquitination > APC/C E3 ubiquitin protein ligase complex > arc lamp subcomplex
